Organism: Parerythrobacter jejuensis. Proteins placed by automatic annotation (unreviewed entries).

Sub-pathway: CoA from (R)-pantothenate
Step 1 of 5: pantothenate kinase (EC 2.7.1.33). Genes: coaX (GRI94_11525, A0A845B0D7)
  (R)-pantothenate + ATP = (R)-4'-phosphopantothenate + ADP + H(+) [RHEA:16373]
Step 3 of 5: phosphopantothenoylcysteine decarboxylase (EC 4.1.1.36); phosphopantothenate--cysteine ligase (CTP) (EC 6.3.2.5). Genes: coaBC (GRI94_01495, A0A845AUS8)
  N-[(R)-4-phosphopantothenoyl]-L-cysteine + H(+) = (R)-4'-phosphopantetheine + CO2 [RHEA:16793]
  (R)-4'-phosphopantothenate + L-cysteine + CTP = N-[(R)-4-phosphopantothenoyl]-L-cysteine + CMP + diphosphate + H(+) [RHEA:19397]
Step 4 of 5: pantetheine-phosphate adenylyltransferase (EC 2.7.7.3). Genes: coaD (GRI94_10585, A0A845ASY4)
  (R)-4'-phosphopantetheine + ATP + H(+) = 3'-dephospho-CoA + diphosphate [RHEA:19801]
Step 5 of 5: dephospho-CoA kinase (EC 2.7.1.24). Genes: coaE (GRI94_03840, A0A845AS52)
  3'-dephospho-CoA + ATP = ADP + CoA + H(+) [RHEA:18245]

Pathway: coenzyme A biosynthesis (cofactor biosynthesis) in Parerythrobacter jejuensis.
